Putative Transporters in Brevibacillus massiliensis
Subsystem of EMBL GEMs Brevibacillus massiliensis, a genome-scale metabolic model of Brevibacillus massiliensis. It holds 4 reactions and 2 genes.
The model file names no subsystems; reactions are grouped by the subsystem or pathway that their identifiers have in BiGG, VMH, KEGG or MetaCyc, so a group may be only a fragment of its pathway.

1. D-galactarte transport via proton symport, reversible
   D-Galactarate [extracellular space] + H+ [extracellular space] ⇌ D-Galactarate [cytosol] + H+ [cytosol]
   Genes: WP_019122843.1

2. D-glucarate transport via proton symport, reversible
   D-Glucarate [extracellular space] + H+ [extracellular space] ⇌ D-Glucarate [cytosol] + H+ [cytosol]
   Genes: WP_019122843.1

3. 3-hydroxycinnamic acid transport via proton symport, reversible
   3-hydroxycinnamic acid [extracellular space] + H+ [extracellular space] ⇌ 3-hydroxycinnamic acid [cytosol] + H+ [cytosol]
   Genes: WP_019120559.1

4. 3-(3-hydroxyphenyl)propionate transport via proton symport, reversible
   3-(3-hydroxy-phenyl)propionate [extracellular space] + H+ [extracellular space] ⇌ 3-(3-hydroxy-phenyl)propionate [cytosol] + H+ [cytosol]
   Genes: WP_019120559.1

Genes: WP_019122843.1, WP_019120559.1